Central Metabolism in Vagococcus lutrae LBD1
Subsystem of EMBL GEMs Vagococcus lutrae LBD1, a genome-scale metabolic model of Vagococcus lutrae LBD1. It holds 3 reactions and 3 genes.
The model file names no subsystems; reactions are grouped by the subsystem or pathway that their identifiers have in BiGG, VMH, KEGG or MetaCyc, so a group may be only a fragment of its pathway.

- Butanoyl-CoA <-> Isobutyryl-CoA in the cytosol. Isobutyryl-CoA mutase (EC 5.4.99.13), no gene assigned.
- Myo-Inositol + NAD+ -> H+ + NADH + 2-Inosose in the cytosol. Inositol 2-dehydrogenase (EC 1.1.1.18), encoded by WP_023606403.1 or WP_023606887.1.
- ATP + Phosphate + Pyruvate -> AMP + H+ + Phosphoenolpyruvate + Diphosphate in the cytosol. Pyruvate,phosphate dikinase. (EC 2.7.9.1), encoded by WP_023606628.1.